Caprolactam degradation - Burkholderia oklahomensis EO147
KEGG pathway bok00930
Organism: Burkholderia oklahomensis EO147 (Prokaryotes > Bacteria > Betaproteobacteria > Burkholderia)
Genes are placed on KEGG's reference pathway by orthology. The organism may not use every step.
Class: Metabolism > Xenobiotics biodegradation and metabolism

Reactions:
epsilon-Caprolactone => 6-Hydroxyhexanoic acid. epsilon-Caprolactone + H2O <=> 6-Hydroxyhexanoic acid (R03751, EC 3.1.1.17, 3.1.1.83). Catalysed by gluconolactonase: DM82_3919; epsilon-lactone hydrolase: DM82_52.
5-Carboxy-2-pentenoyl-CoA => (3S)-3-Hydroxyadipyl-CoA. 5-Carboxy-2-pentenoyl-CoA + H2O <=> (3S)-3-Hydroxyadipyl-CoA (R06942, EC 4.2.1.17). Catalysed by enoyl-CoA hydratase: DM82_2716; 3-hydroxyacyl-CoA dehydrogenase / enoyl-CoA hydratase / 3-hydroxybutyryl-CoA epimerase: DM82_3222.
(3S)-3-Hydroxyadipyl-CoA => 3-Oxoadipyl-CoA. (3S)-3-Hydroxyadipyl-CoA + NAD+ <=> 3-Oxoadipyl-CoA + NADH + H+ (R06941, EC 1.1.1.35). Catalysed by 3-hydroxyacyl-CoA dehydrogenase / enoyl-CoA hydratase / 3-hydroxybutyryl-CoA epimerase: DM82_3222.
Cyclohexyl isocyanide => N-Cyclohexylformamide. N-Cyclohexylformamide <=> Cyclohexyl isocyanide + H2O (R05771, EC 4.2.1.103). Catalysed by cyclohexyl-isocyanide hydratase: DM82_6139.
Cyclohexane => Cyclohexanol. Cyclohexane + Oxygen + NADH + H+ <=> Cyclohexanol + NAD+ + H2O (R06945, EC 1.14.15.3). Catalysed by alkane 1-monooxygenase: DM82_1965.
